MapMan bin: External stimuli response > symbiont
Species: Utricularia gibba
Database: MapMan bin assignment (PLAZA 5.0)
Identifier: 26.10
Parent bin: External stimuli response
Child terms with annotated genes: External stimuli response > symbiont > symbiosis signalling pathway (4)

External stimuli response > symbiont > symbiosis signalling pathway (4):
- unitig_21.g20585
- unitig_8.g4802
- unitig_748.g7312
- unitig_18.g30049
